Calvin cycle in Acidomonas methanolica NBRC 104435

Class: Carbohydrate biosynthesis. Proteins placed by automatic annotation (unreviewed entries).

Member: fructose-bisphosphate aldolase (EC 4.1.2.13). Genes: Amme_136_025 (A0A023D8F3)
  beta-D-fructose 1,6-bisphosphate = D-glyceraldehyde 3-phosphate + dihydroxyacetone phosphate [RHEA:14729]
